MapMan bin: Cell wall organisation > hemicellulose > xylan > modification and degradation > endo-beta-1,4-xylanase
Species: Anthoceros agrestis
Database: MapMan bin assignment (PLAZA 5.0)
Identifier: 21.2.2.2.4
Parent bin: Cell wall organisation > hemicellulose > xylan > modification and degradation

Genes assigned to this bin (1):
- AagrBONN_evm.TU.Sc2ySwM_369.246
